Pathway: Starch and sucrose metabolism - Candidatus Filomicrobium marinum Y
KEGG pathway fiy00500
Organism: Candidatus Filomicrobium marinum Y (Prokaryotes > Bacteria > Alphaproteobacteria > Filomicrobium)
Derived from the reference map by orthology, which does not show that the pathway is active here.
Class: Metabolism > Carbohydrate metabolism

[Reactions]
D-Glucose 1-phosphate => UDP-glucose. UTP + D-Glucose 1-phosphate <=> Diphosphate + UDP-glucose (R00289, EC 2.7.7.9). Catalysed by UTP--glucose-1-phosphate uridylyltransferase: exoN (BN1229_v1_2310).
D-Glucose 1-phosphate <=> D-Glucose 6-phosphate (R08639, EC 5.4.2.2). Catalysed by phosphomannomutase / phosphoglucomutase: BN1229_v1_3339.
D-Glucose => D-Glucose 6-phosphate. ATP + D-Glucose <=> ADP + D-Glucose 6-phosphate (R00299, EC 2.7.1.2). Catalysed by glucokinase: BN1229_v1_0391.
D-Glucose 6-phosphate <=> D-Fructose 6-phosphate (R00771, EC 5.3.1.9). Catalysed by glucose-6-phosphate isomerase: BN1229_v1_0149.
UDP-glucose + D-Glucose 6-phosphate => alpha,alpha'-Trehalose 6-phosphate. UDP-glucose + alpha-D-Glucose 6-phosphate <=> UDP + alpha,alpha'-Trehalose 6-phosphate (R02737, EC 2.4.1.15). Catalysed by trehalose 6-phosphate synthase: otsA (BN1229_v1_0392), otsA (BN1229_v1_0635).
alpha,alpha'-Trehalose 6-phosphate => alpha,alpha-Trehalose. alpha,alpha'-Trehalose 6-phosphate + H2O <=> alpha,alpha-Trehalose + Orthophosphate (R02778, EC 3.1.3.12). Catalysed by trehalose 6-phosphate phosphatase: otsB (BN1229_v1_0389).
D-Fructose => D-Fructose 6-phosphate. ATP + D-Fructose <=> ADP + D-Fructose 6-phosphate (R00760, EC 2.7.1.4). Catalysed by fructokinase: mak (BN1229_v1_0343).
